A KEGG organism pathway
Organism: Athene noctua (little owl) (Eukaryotes > Animals > Birds > Strigiformes)
The steps and any description are KEGG's general ones. This genome's genes are matched to them by orthology.
Only part of this genome's gene assignments is listed here.

## Interactions and regulation (reference wiring, genes placed by orthology)
  Key: -> activation, -| inhibition, => induced expression, =| repressed expression, --- binding, -+- dissociation, ..> indirect effect, -/- lost interaction, ... state change.
  VAMP2 -> the complex of SNAP23 + STX1A
  VAMP4 -> the complex of SNAP23 + STX1A
  VAMP4 -> the complex of STX16 + STX6
  YKT6 -> STX7
  BET1/BET1L -> the complex of SEC22B + GOSR2
  SEC22B -> the complex of BNIP1 + USE1 + STX18

## Genes
  STX1A (141968434): syntaxin 1A [K04560]
  STX7 (141968829): syntaxin 7 [K08488]
  STX16 (141967051): syntaxin 16 [K08489]
  STX17 (141957589): syntaxin 17 [K08491]
  STX18 (141960006): syntaxin 18 [K08492]
  GOSR1 (141968351): Golgi SNAP receptor complex member 1 [K08495]
  GOSR2 (141970289): Golgi SNAP receptor complex member 2 [K08496]
  BNIP1 (141965122): protein transport protein SEC20 [K08497]
  STX6 (141960817): syntaxin 6 [K08498]
  BET1 (141957965): blocked early in transport 1 [K08504]
  BET1L (141966126): blocked early in transport 1 [K08504]
  USE1 (141971066): unconventional SNARE in the endoplasmic reticulum protein 1 [K08507]
  SNAP23 (141962058): synaptosomal-associated protein 23 [K08508]
  SNAP29 (141967285): synaptosomal-associated protein 29 [K08509]
  VAMP8 (141971318): vesicle-associated membrane protein 8 [K08512]
  VAMP4 (141961389): vesicle-associated membrane protein 4 [K08513]
  VAMP7 (141964416): vesicle-associated membrane protein 7 [K08515]
  YKT6 (141971273): synaptobrevin homolog YKT6 [K08516]
  SEC22B (141960780): vesicle transport protein SEC22 [K08517]
  VAMP2 (141962971): vesicle-associated membrane protein 2 [K13504]

Name of this pathway: SNARE interactions in vesicular transport - Athene noctua (little owl)
KEGG pathway anoc04130
Class: Genetic Information Processing > Folding, sorting and degradation
